Valine, leucine and isoleucine biosynthesis in unclassified Ruminococcaceae (metagenomic species pangenome msp_1850)
Subsystem of Gut microbiome atlas model msp_1850, a genome-scale metabolic model of unclassified Ruminococcaceae (metagenomic species pangenome msp_1850). It holds 3 reactions.
The model file names no subsystems; reactions are grouped by the subsystem or pathway that their identifiers have in BiGG, VMH, KEGG or MetaCyc, so a group may be only a fragment of its pathway.

reaction | equation | compartment | EC | gene rule | PMID
rxn00902: 3-Carboxy-3-hydroxy-4-methylpentanoate 3-methyl-2-oxobutanoate-lyase | H2O + Acetyl-CoA + 3-Methyl-2-oxobutanoate → CoA + H+ + 2-Isopropylmalate | cytosol | 2.3.3.13, 4.1.3.12 | - | -
rxn03437: (R)-2,3-Dihydroxy-3-methylpentanoate hydro-lyase | 2,3-Dihydroxy-3-methylvalerate → H2O + 3MOP | cytosol | 4.2.1.9 | - | -
rxn08043: 2-aceto-2-hydroxybutanoate synthase | Pyruvate + H+ + 2-Oxobutyrate → CO2 + 2-Aceto-2-hydroxybutanoate | cytosol | 4.1.3.18 | - | -